MapMan bin: Cell wall organisation > cellulose > cellulose modification > class-B endo-1,4-beta-glucanase
Species: Oryza brachyantha
Database: MapMan bin assignment (PLAZA 5.0)
Identifier: 21.1.3.1
Parent bin: Cell wall organisation > cellulose > cellulose modification

Genes assigned to this bin (2):
- OB06G19060
- OB01G22900
